Coenzyme metabolism > thiamine pyrophosphate biosynthesis > hydroxymethylpyrimidine diphosphate biosynthesis > hydroxymethylpyrimidine phosphate synthase (ThiC)
Marchantia polymorpha, MapMan bin assignment (PLAZA 5.0)

Identifier: 7.2.1.1
Parent bin: Coenzyme metabolism > thiamine pyrophosphate biosynthesis > hydroxymethylpyrimidine diphosphate biosynthesis

Genes assigned to this bin (1):
- Mapoly0078s0008
